L-tryptophan degradation via kynurenine pathway in Caldimonas thermodepolymerans

Class: Amino-acid degradation. Proteins placed by automatic annotation (unreviewed entries).

Sub-pathway: L-kynurenine from L-tryptophan
Step 1 of 2: tryptophan 2,3-dioxygenase (EC 1.13.11.11). Genes: kynA (C1702_17985, A0A2S5SZY8)
  L-tryptophan + O2 = N-formyl-L-kynurenine [RHEA:24536]
Step 2 of 2: arylformamidase (EC 3.5.1.9). Genes: kynB (C1702_17975, A0A2S5SZV4)
  N-formyl-L-kynurenine + H2O = L-kynurenine + formate + H(+) [RHEA:13009]
